Nucleotide Salvage Pathway in Halodesulfovibrio aestuarii DSM 10141
Subsystem of EMBL GEMs Halodesulfovibrio aestuarii DSM 10141, a genome-scale metabolic model of Halodesulfovibrio aestuarii DSM 10141. It holds 89 reactions and 50 genes.
The model file names no subsystems; reactions are grouped by the subsystem or pathway that their identifiers have in BiGG, VMH, KEGG or MetaCyc, so a group may be only a fragment of its pathway.

1. Adenylate kinase (ADK1), EC 2.7.4.3
   AMP + ATP ⇌ 2 ADP  (cytosol)
   Genes: WP_020001681.1

2. Adentylate kinase (GTP) (ADK3), EC 2.7.4.4
   AMP + GTP ⇌ ADP + GDP  (cytosol)
   Genes: WP_020001681.1

3. ATP amine hydrolysis (spontaneous) (ATPHs), EC 3.5.4.18
   ATP + H+ + H2O → ITP + Ammonium  (cytosol)
   Genes: none (spontaneous)

4. Adentylate kinase (ITP) (ADK4)
   AMP + ITP ⇌ ADP + IDP  (cytosol)
   Genes: WP_020001681.1

5. Nucleoside-triphosphatase (ITP) (NTP10), EC 3.6.1.5
   H2O + ITP → H+ + IDP + Phosphate  (cytosol)
   Genes: WP_051177176.1 or WP_081662885.1

6. Nucleoside triphosphate pyrophosphorylase (itp) (NTPP9), EC 3.6.1.8
   H2O + ITP → H+ + IMP + Diphosphate  (cytosol)
   Genes: WP_020001242.1 or WP_026364638.1

7. 5'-nucleotidase (IMP) (NTD11), EC 3.1.3.5
   H2O + IMP → Inosine + Phosphate  (cytosol)
   Genes: WP_027361197.1

8. Inosine hydrolase (INSH), EC 3.2.2.8
   H2O + Inosine → Hypoxanthine + D-Ribose  (cytosol)
   Genes: WP_027361707.1

9. Hypoxanthine dehydrogenase (HXAND), EC 1.17.1.4
   H2O + Hypoxanthine + Nicotinamide adenine dinucleotide → H+ + Nicotinamide adenine dinucleotide - reduced + Xanthine  (cytosol)
   Genes: WP_027361424.1 or WP_081662879.1

10. Purine-nucleoside phosphorylase (Xanthosine) (PUNP7), EC 2.4.2.1
   Phosphate + Xanthosine ⇌ Alpha-D-Ribose 1-phosphate + Xanthine  (cytosol)
   Genes: WP_020001225.1

11. Purine-nucleoside phosphorylase (Adenosine) (PUNP1), EC 2.4.2.1
   Adenosine + Phosphate ⇌ Adenine + Alpha-D-Ribose 1-phosphate  (cytosol)
   Genes: WP_020001225.1

12. Adenine deaminase (ADD), EC 3.5.4.2
   Adenine + H+ + H2O → Hypoxanthine + Ammonium  (cytosol)
   Genes: WP_027361709.1

13. Hypoxanthine phosphoribosyltransferase (Hypoxanthine) (HXPRT), EC 2.4.2.8
   Hypoxanthine + 5-Phospho-alpha-D-ribose 1-diphosphate → IMP + Diphosphate  (cytosol)
   Genes: WP_019999413.1 or WP_027360982.1

14. Purine-nucleoside phosphorylase (Inosine) (PUNP5), EC 2.4.2.15
   Inosine + Phosphate ⇌ Hypoxanthine + Alpha-D-Ribose 1-phosphate  (cytosol)
   Genes: WP_020001225.1

15. Purine-nucleoside phosphorylase (Deoxyinosine) (PUNP6), EC 2.4.2.4
   Deoxyinosine + Phosphate ⇌ 2-Deoxy-D-ribose 1-phosphate + Hypoxanthine  (cytosol)
   Genes: WP_020001225.1

16. Purine-nucleoside phosphorylase (Deoxyadenosine) (PUNP2), EC 2.4.2.1
   Deoxyadenosine + Phosphate ⇌ 2-Deoxy-D-ribose 1-phosphate + Adenine  (cytosol)
   Genes: WP_020001225.1

17. Purine-nucleoside phosphorylase (Deoxyguanosine) (PUNP4), EC 2.4.2.4
   Deoxyguanosine + Phosphate ⇌ 2-Deoxy-D-ribose 1-phosphate + Guanine  (cytosol)
   Genes: WP_020001225.1

18. Guanine phosphoribosyltransferase (GUAPRT), EC 2.4.2.8
   Guanine + 5-Phospho-alpha-D-ribose 1-diphosphate → GMP + Diphosphate  (cytosol)
   Genes: WP_019999413.1 or WP_027360982.1

19. Guanylate kinase (GMP:ATP) (GK1), EC 2.7.4.8
   ATP + GMP ⇌ ADP + GDP  (cytosol)
   Genes: WP_019999789.1

20. 5'-nucleotidase (GMP) (NTD9), EC 3.1.3.5
   GMP + H2O → Guanosine + Phosphate  (cytosol)
   Genes: WP_027361197.1

21. Purine-nucleoside phosphorylase (Guanosine) (PUNP3), EC 2.4.2.15
   Guanosine + Phosphate ⇌ Guanine + Alpha-D-Ribose 1-phosphate  (cytosol)
   Genes: WP_020001225.1

22. Adenine phosphoribosyltransferase (ADPT), EC 2.4.2.8
   Adenine + 5-Phospho-alpha-D-ribose 1-diphosphate → AMP + Diphosphate  (cytosol)
   Genes: WP_027360982.1

23. Xanthine dehydrogenase (XAND), EC 1.17.1.4
   H2O + Nicotinamide adenine dinucleotide + Xanthine → H+ + Nicotinamide adenine dinucleotide - reduced + Urate  (cytosol)
   Genes: WP_027361424.1 or WP_081662879.1

24. Xanthine phosphoribosyltransferase (XPPT), EC 2.4.2.8
   5-Phospho-alpha-D-ribose 1-diphosphate + Xanthine → Diphosphate + Xanthosine 5'-phosphate  (cytosol)
   Genes: WP_019999413.1 or WP_027360982.1

25. 5'-nucleotidase (XMP) (NTD10), EC 3.1.3.5
   H2O + Xanthosine 5'-phosphate → Phosphate + Xanthosine  (cytosol)
   Genes: WP_027361197.1

26. Cytosine deaminase (CSND), EC 3.5.4.1
   Cytosine + H+ + H2O → Ammonium + Uracil  (cytosol)
   Genes: WP_081662956.1

27. Uracil phosphoribosyltransferase (UPPRT), EC 2.4.2.9
   5-Phospho-alpha-D-ribose 1-diphosphate + Uracil → Diphosphate + UMP  (cytosol)
   Genes: WP_019999458.1 or WP_020001617.1

28. 5'-nucleotidase (UMP) (NTD2), EC 3.1.3.5
   H2O + UMP → Phosphate + Uridine  (cytosol)
   Genes: WP_027361197.1

29. UMP kinase (UMPK), EC 2.7.4.4
   ATP + UMP ⇌ ADP + UDP  (cytosol)
   Genes: WP_027361735.1 or WP_027362109.1

30. Cytidylate kinase (CMP) (CYTK1), EC 2.7.4.25
   ATP + CMP ⇌ ADP + CDP  (cytosol)
   Genes: WP_027362109.1

31. Nucleoside-diphosphate kinase (ATP:CDP) (NDPK3), EC 2.7.4.6
   ATP + CDP ⇌ ADP + CTP  (cytosol)
   Genes: WP_020001379.1 or WP_020001681.1

32. Nucleoside-triphosphatase (CTP) (NTP5), EC 3.6.1.5
   CTP + H2O → CDP + H+ + Phosphate  (cytosol)
   Genes: WP_051177176.1 or WP_081662885.1

33. Pyruvate kinase(4) (PYK4), EC 2.7.1.40
   CDP + H+ + Phosphoenolpyruvate → CTP + Pyruvate  (cytosol)
   Genes: WP_027361750.1

34. Nucleoside triphosphate pyrophosphorylase (ctp) (NTPP4), EC 3.6.1.8
   CTP + H2O → CMP + H+ + Diphosphate  (cytosol)
   Genes: WP_019999538.1 or WP_020001242.1

35. Ribonucleoside triphosphate reductase  CTP (RNTR3), EC 1.17.4.2
   CTP + Reduced thioredoxin → DCTP + H2O + Oxidized thioredoxin  (cytosol)
   Genes: WP_020001003.1

36. Nucleoside-diphosphate kinase (ATP:dCDP) (NDPK7), EC 2.7.4.6
   ATP + DCDP ⇌ ADP + DCTP  (cytosol)
   Genes: WP_020001379.1 or WP_020001681.1

37. Nucleoside triphosphate pyrophosphorylase (dctp) (NTPP3), EC 3.6.1.65
   DCTP + H2O → DCMP + H+ + Diphosphate  (cytosol)
   Genes: WP_019999538.1 or WP_020001242.1

38. Cytidylate kinase (dCMP) (CYTK2), EC 2.7.4.25
   ATP + DCMP ⇌ ADP + DCDP  (cytosol)
   Genes: WP_027362109.1

39. 5'-nucleotidase (dCMP) (NTD3), EC 3.1.3.89
   DCMP + H2O → Deoxycytidine + Phosphate  (cytosol)
   Genes: WP_027361197.1

40. Deoxycytidine deaminase (DCYTD), EC 3.5.4.5
   Deoxycytidine + H+ + H2O → Deoxyuridine + Ammonium  (cytosol)
   Genes: WP_019999449.1

41. Deoxyuridine kinase (ATP:Deoxyuridine) (DURIK1), EC 2.7.1.21
   ATP + Deoxyuridine → ADP + DUMP + H+  (cytosol)
   Genes: WP_019999797.1

42. 5'-nucleotidase (dUMP) (NTD1), EC 3.1.3.89
   DUMP + H2O → Deoxyuridine + Phosphate  (cytosol)
   Genes: WP_027361197.1

43. Thymidylate synthase (TMDS), EC 2.1.1.45
   DUMP + 5,10-Methylenetetrahydrofolate → 7,8-Dihydrofolate + DTMP  (cytosol)
   Genes: WP_027361251.1 or WP_027362036.1

44. DTMP kinase (DTMPK), EC 2.7.4.9
   ATP + DTMP ⇌ ADP + DTDP  (cytosol)
   Genes: WP_020001306.1

45. Nucleoside-diphosphate kinase (ATP:dTDP) (NDPK4), EC 2.7.4.6
   ATP + DTDP ⇌ ADP + DTTP  (cytosol)
   Genes: WP_020001379.1 or WP_020001681.1

46. Nucleoside triphosphate pyrophosphorylase (dttp) (NTPP7), EC 3.6.1.19
   DTTP + H2O → DTMP + H+ + Diphosphate  (cytosol)
   Genes: WP_020001242.1

47. 5'-nucleotidase (dTMP) (NTD5), EC 3.1.3.89
   DTMP + H2O → Phosphate + Thymidine  (cytosol)
   Genes: WP_027361197.1

48. Thymidine kinase (ATP:thymidine) (TMDK1), EC 2.7.1.21
   ATP + Thymidine → ADP + DTMP + H+  (cytosol)
   Genes: WP_019999797.1

49. Uridylate kinase (dUMP) (URIDK2r), EC 2.7.4.9
   ATP + DUMP ⇌ ADP + DUDP  (cytosol)
   Genes: WP_027361735.1

50. Nucleoside-diphosphate kinase (ATP:dUDP) (NDPK6), EC 2.7.4.6
   ATP + DUDP ⇌ ADP + DUTP  (cytosol)
   Genes: WP_020001379.1 or WP_020001681.1

51. DUTP diphosphatase (DUTPDP), EC 3.6.1.23
   DUTP + H2O → DUMP + H+ + Diphosphate  (cytosol)
   Genes: WP_027361205.1

52. Ribonucleoside-triphosphate reductase (CTP) (flavodoxin) (RNTR3c)
   CTP + Flavodoxin (reduced) - obsolete → DCTP + H2O + Flavodoxin (oxidized) - obsolete  (cytosol)
   Genes: WP_020000189.1 and WP_020000443.1

53. Ribonucleoside-diphosphate reductase (CDP) (RNDR3), EC 1.17.4.1
   CDP + Reduced thioredoxin → DCDP + H2O + Oxidized thioredoxin  (cytosol)
   Genes: WP_020001787.1 or WP_027362013.1

54. Diguanylate cyclase (DGUNC)
   2 GTP → 2 Diphosphate + Cyclic diguanosine monophosphate  (cytosol)
   Genes: WP_019999510.1 or WP_019999666.1 or WP_020000140.1 or WP_027361330.1 or WP_027361741.1 or WP_027361838.1 or WP_027362305.1 or WP_051176967.1 or WP_051177066.1 or WP_051177096.1 or WP_051177249.1 or WP_051177318.1 or WP_081662846.1

55. GTP amine hydrolysis (spontaneous) (GTPHs)
   GTP + H+ + H2O → Ammonium + XTP  (cytosol)
   Genes: none (spontaneous)

56. Nucleoside triphosphate pyrophosphorylase (xtp) (NTPP11), EC 3.6.1.66
   H2O + XTP → H+ + Diphosphate + Xanthosine 5'-phosphate  (cytosol)
   Genes: WP_026364638.1

57. Linear diguanylate phosphodiesterase (LDGUNPD)
   H2O + 5-Phosphoguanylyl(3->5)guanosine → 2 GMP + H+  (cytosol)

58. Nucleoside-diphosphate kinase (ATP:GDP) (NDPK1), EC 2.7.4.6
   ATP + GDP ⇌ ADP + GTP  (cytosol)
   Genes: WP_020001379.1 or WP_020001681.1

59. Nucleoside-diphosphate kinase (ATP:UDP) (NDPK2), EC 2.7.4.6
   ATP + UDP ⇌ ADP + UTP  (cytosol)
   Genes: WP_020001379.1 or WP_020001681.1

60. Nucleoside triphosphate pyrophosphorylase (utp) (NTPP8), EC 3.6.1.8
   H2O + UTP → H+ + Diphosphate + UMP  (cytosol)
   Genes: WP_020001242.1

61. Ribonucleoside triphosphate reductase  UTP (RNTR4), EC 1.17.4.2
   Reduced thioredoxin + UTP → DUTP + H2O + Oxidized thioredoxin  (cytosol)
   Genes: WP_020001003.1

62. Ribonucleoside-triphosphate reductase (UTP) (flavodoxin) (RNTR4c)
   UTP + Flavodoxin (reduced) - obsolete → DUTP + H2O + Flavodoxin (oxidized) - obsolete  (cytosol)
   Genes: WP_020000189.1 and WP_020000443.1

63. Nicotinate-nucleotide adenylyltransferase (NNATr), EC 2.7.7.18
   ATP + H+ + Nicotinate D-ribonucleotide ⇌ Deamino-NAD+ + Diphosphate  (cytosol)
   Genes: WP_020001509.1

64. 5'-nucleotidase (CMP) (NTD4), EC 3.1.3.91
   CMP + H2O → Cytidine + Phosphate  (cytosol)
   Genes: WP_027361197.1

65. Cytidine deaminase (CYTD), EC 3.5.4.5
   Cytidine + H+ + H2O → Ammonium + Uridine  (cytosol)
   Genes: WP_019999449.1

66. 5'-nucleotidase (AMP) (NTD7), EC 3.1.3.5
   AMP + H2O → Adenosine + Phosphate  (cytosol)
   Genes: WP_027361197.1

67. Adenosine deaminase (ADA), EC 3.5.4.4
   Adenosine + H+ + H2O → Inosine + Ammonium  (cytosol)
   Genes: WP_051177103.1

68. Adenosine kinase (ADNK1), EC 2.7.1.74
   Adenosine + ATP → ADP + AMP + H+  (cytosol)
   Genes: WP_020001681.1 or WP_027361181.1

69. Nucleoside-triphosphatase (GTP) (NTP3), EC 3.6.5.6
   GTP + H2O → GDP + H+ + Phosphate  (cytosol)
   Genes: WP_051177176.1 or WP_081662885.1

70. Nucleoside triphosphate pyrophosphorylase (gtp) (NTPP2), EC 3.6.1.8
   GTP + H2O → GMP + H+ + Diphosphate  (cytosol)
   Genes: WP_019999538.1 or WP_020001242.1

71. Nucleoside triphosphate pyrophosphorylase (atp) (NTPP6), EC 3.6.1.8
   ATP + H2O → AMP + H+ + Diphosphate  (cytosol)
   Genes: WP_020001242.1

72. Pyruvate kinase(2) (PYK2), EC 2.7.1.40
   H+ + Phosphoenolpyruvate + UDP → Pyruvate + UTP  (cytosol)
   Genes: WP_027361750.1

73. Pyruvate kinase(3) (PYK3), EC 2.7.1.40
   GDP + H+ + Phosphoenolpyruvate → GTP + Pyruvate  (cytosol)
   Genes: WP_027361750.1

74. Ribonucleoside-diphosphate reductase (ADP) (RNDR1), EC 1.17.4.1
   ADP + Reduced thioredoxin → DADP + H2O + Oxidized thioredoxin  (cytosol)
   Genes: WP_020001787.1 or WP_027362013.1

75. Deoxyadenylate kinase (DADK), EC 2.7.4.3
   ATP + DAMP ⇌ ADP + DADP  (cytosol)
   Genes: WP_020001681.1 or WP_051176882.1

76. Nucleoside-diphosphate kinase (ATP:dADP) (NDPK8), EC 2.7.4.6
   ATP + DADP ⇌ ADP + DATP  (cytosol)
   Genes: WP_020001379.1 or WP_020001681.1

77. Nucleoside triphosphate pyrophosphorylase (datp) (NTPP5), EC 3.6.1.19
   DATP + H2O → DAMP + H+ + Diphosphate  (cytosol)
   Genes: WP_020001242.1

78. 5'-nucleotidase (dAMP) (NTD6), EC 3.1.3.89
   DAMP + H2O → Deoxyadenosine + Phosphate  (cytosol)
   Genes: WP_027361197.1

79. Deoxyadenosine deaminase (DADA), EC 3.5.4.4
   Deoxyadenosine + H+ + H2O → Deoxyinosine + Ammonium  (cytosol)

80. Ribonucleoside-diphosphate reductase (GDP) (RNDR2), EC 1.17.4.1
   GDP + Reduced thioredoxin → DGDP + H2O + Oxidized thioredoxin  (cytosol)
   Genes: WP_020001787.1 or WP_027362013.1

81. Deoxyguanylate kinase (dGMP:ATP) (DGK1), EC 2.7.4.8
   ATP + DGMP ⇌ ADP + DGDP  (cytosol)
   Genes: WP_019999789.1

82. Nucleoside-diphosphate kinase (ATP:dGDP) (NDPK5), EC 2.7.4.6
   ATP + DGDP ⇌ ADP + DGTP  (cytosol)
   Genes: WP_020001379.1 or WP_020001681.1

83. Nucleoside triphosphate pyrophosphorylase (dgtp) (NTPP1), EC 3.6.1.19
   DGTP + H2O → DGMP + H+ + Diphosphate  (cytosol)
   Genes: WP_019999538.1 or WP_020001242.1

84. 5'-nucleotidase (dGMP) (NTD8), EC 3.1.3.89
   DGMP + H2O → Deoxyguanosine + Phosphate  (cytosol)
   Genes: WP_027361197.1

85. Ribonucleoside-diphosphate reductase (UDP) (RNDR4), EC 1.17.4.1
   Reduced thioredoxin + UDP → DUDP + H2O + Oxidized thioredoxin  (cytosol)
   Genes: WP_020001787.1 or WP_027362013.1

86. Ribonucleoside triphosphate reductase  ATP (RNTR1), EC 1.17.4.2
   ATP + Reduced thioredoxin → DATP + H2O + Oxidized thioredoxin  (cytosol)
   Genes: WP_020001003.1

87. Ribonucleoside-triphosphate reductase (ATP) (flavodoxin) (RNTR1c)
   ATP + Flavodoxin (reduced) - obsolete → DATP + H2O + Flavodoxin (oxidized) - obsolete  (cytosol)
   Genes: WP_020000189.1 and WP_020000443.1

88. Ribonucleoside triphosphate reductase  GTP (RNTR2), EC 1.17.4.2
   GTP + Reduced thioredoxin → DGTP + H2O + Oxidized thioredoxin  (cytosol)
   Genes: WP_020001003.1

89. Ribonucleoside-triphosphate reductase (GTP) (flavodoxin) (RNTR2c)
   GTP + Flavodoxin (reduced) - obsolete → DGTP + H2O + Flavodoxin (oxidized) - obsolete  (cytosol)
   Genes: WP_020000189.1 and WP_020000443.1